Viral life cycle - HIV-1 - Helicobacter pylori 26695
KEGG pathway hpy03250
Organism: Helicobacter pylori 26695 (Prokaryotes > Bacteria > Campylobacterota > Helicobacter)
The steps and any description are KEGG's general ones. This genome's genes are matched to them by orthology.
Class: Genetic Information Processing > Information processing in viruses

Genes:
  HP_1441: peptidyl-prolyl cis-trans isomerase B, cyclosporin-type rotamase (ppi) [K03767; EC 5.2.1.8]
